Organism: Betta splendens. Proteins placed by automatic annotation (unreviewed entries).

Sub-pathway: phosphatidylcholine from phosphocholine
Step 1 of 2: choline-phosphate cytidylyltransferase (EC 2.7.7.15). Genes: pcyt1aa (A0A6P7KWA6), pcyt1ba (A0A6P7M8P2), pcyt1bb (A0A6P7PCE7)
  phosphocholine + CTP + H(+) = CDP-choline + diphosphate [RHEA:18997]

Not placed at a step:
Member: phosphatidylethanolamine N-methyltransferase (EC 2.1.1.17); phosphatidyl-N-methylethanolamine N-methyltransferase (EC 2.1.1.71). Genes: pemt (A0A6P7L689)
  a 1,2-diacyl-sn-glycero-3-phosphoethanolamine + S-adenosyl-L-methionine = a 1,2-diacyl-sn-glycero-3-phospho-N-methylethanolamine + S-adenosyl-L-homocysteine + H(+) [RHEA:11164]
  a 1,2-diacyl-sn-glycero-3-phospho-N-methylethanolamine + S-adenosyl-L-methionine = a 1,2-diacyl-sn-glycero-3-phospho-N,N-dimethylethanolamine + S-adenosyl-L-homocysteine + H(+) [RHEA:32735]
  a 1,2-diacyl-sn-glycero-3-phospho-N,N-dimethylethanolamine + S-adenosyl-L-methionine = a 1,2-diacyl-sn-glycero-3-phosphocholine + S-adenosyl-L-homocysteine + H(+) [RHEA:32739]
  1,2-di-(9Z,12Z,15Z-octadecatrienoyl)-sn-glycero-3-phospho-N-methylethanolamine + S-adenosyl-L-methionine = 1,2-di-(9Z,12Z,15Z-octadecatrienoyl)-sn-glycero-3-phospho-N,N-dimethylethanolamine + S-adenosyl-L-homocysteine + H(+) [RHEA:70755]
  1,2-di-(9Z-octadecenoyl)-sn-glycero-3-phospho-N,N-dimethylethanolamine + S-adenosyl-L-methionine = 1,2-di-(9Z-octadecenoyl)-sn-glycero-3-phosphocholine + S-adenosyl-L-homocysteine + H(+) [RHEA:70623]
  1,2-di-(9Z,12Z,15Z-octadecatrienoyl)-sn-glycero-3-phospho-N,N-dimethylethanolamine + S-adenosyl-L-methionine = 1,2-di-(9Z,12Z,15Z-octadecatrienoyl)-sn-glycero-3-phosphocholine + S-adenosyl-L-homocysteine + H(+) [RHEA:70759]
  1-hexadecanoyl-2-(4Z,7Z,10Z,13Z,16Z,19Z-docosahexaenoyl)-sn-glycero-3-phospho-N,N-dimethylethanolamine + S-adenosyl-L-methionine = 1-hexadecanoyl-2-(4Z,7Z,10Z,13Z,16Z,19Z-docosahexaenoyl)-sn-glycero-3-phosphocholine + S-adenosyl-L-homocysteine + H(+) [RHEA:70771]
  1,2-di-(9Z,12Z-octadecadienoyl)-sn-glycero-3-phospho-N-methylethanolamine + S-adenosyl-L-methionine = 1,2-di-(9Z,12Z-octadecadienoyl)-sn-glycero-3-phospho-N,N-dimethylethanolamine + S-adenosyl-L-homocysteine + H(+) [RHEA:70743]
  1-hexadecanoyl-2-(4Z,7Z,10Z,13Z,16Z,19Z-docosahexaenoyl)-sn-glycero-3-phospho-N-methylethanolamine + S-adenosyl-L-methionine = 1-hexadecanoyl-2-(4Z,7Z,10Z,13Z,16Z,19Z-docosahexaenoyl)-sn-glycero-3-phospho-N,N-dimethylethanolamine + S-adenosyl-L-homocysteine + H(+) [RHEA:70767]
  1-hexadecanoyl-2-(4Z,7Z,10Z,13Z,16Z,19Z-docosahexaenoyl)-sn-glycero-3-phosphoethanolamine + S-adenosyl-L-methionine = 1-hexadecanoyl-2-(4Z,7Z,10Z,13Z,16Z,19Z-docosahexaenoyl)-sn-glycero-3-phospho-N-methylethanolamine + S-adenosyl-L-homocysteine + H(+) [RHEA:70763]
  1,2-di-(9Z,12Z-octadecadienoyl)-sn-glycero-3-phosphoethanolamine + S-adenosyl-L-methionine = 1,2-di-(9Z,12Z-octadecadienoyl)-sn-glycero-3-phospho-N-methylethanolamine + S-adenosyl-L-homocysteine + H(+) [RHEA:70739]
  1,2-di-(9Z,12Z-octadecadienoyl)-sn-glycero-3-phospho-N,N-dimethylethanolamine + S-adenosyl-L-methionine = 1,2-di-(9Z,12Z-octadecadienoyl)-sn-glycero-3-phosphocholine + S-adenosyl-L-homocysteine + H(+) [RHEA:70747]
  1,2-di-(9Z-octadecenoyl)-sn-glycero-3-phospho-N-methylethanolamine + S-adenosyl-L-methionine = 1,2-di-(9Z-octadecenoyl)-sn-glycero-3-phospho-N,N-dimethylethanolamine + S-adenosyl-L-homocysteine + H(+) [RHEA:46112]
  1,2-di-(9Z,12Z,15Z-octadecatrienoyl)-sn-glycero-3-phosphoethanolamine + S-adenosyl-L-methionine = 1,2-di-(9Z,12Z,15Z-octadecatrienoyl)-sn-glycero-3-phospho-N-methylethanolamine + S-adenosyl-L-homocysteine + H(+) [RHEA:70751]
  1,2-di-(9Z-octadecenoyl)-sn-glycero-3-phosphoethanolamine + S-adenosyl-L-methionine = 1,2-di-(9Z-octadecenoyl)-sn-glycero-3-phospho-N-methylethanolamine + S-adenosyl-L-homocysteine + H(+) [RHEA:70619]
Member: phosphatidylethanolamine N-methyltransferase (EC 2.1.1.17); phosphatidyl-N-methylethanolamine N-methyltransferase (EC 2.1.1.71). Genes: pemt (A0A6P7L5Y8)
  a 1,2-diacyl-sn-glycero-3-phosphoethanolamine + S-adenosyl-L-methionine = a 1,2-diacyl-sn-glycero-3-phospho-N-methylethanolamine + S-adenosyl-L-homocysteine + H(+) [RHEA:11164]
  a 1,2-diacyl-sn-glycero-3-phospho-N,N-dimethylethanolamine + S-adenosyl-L-methionine = a 1,2-diacyl-sn-glycero-3-phosphocholine + S-adenosyl-L-homocysteine + H(+) [RHEA:32739]
  a 1,2-diacyl-sn-glycero-3-phospho-N-methylethanolamine + S-adenosyl-L-methionine = a 1,2-diacyl-sn-glycero-3-phospho-N,N-dimethylethanolamine + S-adenosyl-L-homocysteine + H(+) [RHEA:32735]
  1,2-di-(9Z,12Z,15Z-octadecatrienoyl)-sn-glycero-3-phospho-N-methylethanolamine + S-adenosyl-L-methionine = 1,2-di-(9Z,12Z,15Z-octadecatrienoyl)-sn-glycero-3-phospho-N,N-dimethylethanolamine + S-adenosyl-L-homocysteine + H(+) [RHEA:70755]
  1,2-di-(9Z,12Z,15Z-octadecatrienoyl)-sn-glycero-3-phosphoethanolamine + S-adenosyl-L-methionine = 1,2-di-(9Z,12Z,15Z-octadecatrienoyl)-sn-glycero-3-phospho-N-methylethanolamine + S-adenosyl-L-homocysteine + H(+) [RHEA:70751]
  1,2-di-(9Z,12Z-octadecadienoyl)-sn-glycero-3-phospho-N,N-dimethylethanolamine + S-adenosyl-L-methionine = 1,2-di-(9Z,12Z-octadecadienoyl)-sn-glycero-3-phosphocholine + S-adenosyl-L-homocysteine + H(+) [RHEA:70747]
  1,2-di-(9Z-octadecenoyl)-sn-glycero-3-phospho-N,N-dimethylethanolamine + S-adenosyl-L-methionine = 1,2-di-(9Z-octadecenoyl)-sn-glycero-3-phosphocholine + S-adenosyl-L-homocysteine + H(+) [RHEA:70623]
  1-hexadecanoyl-2-(4Z,7Z,10Z,13Z,16Z,19Z-docosahexaenoyl)-sn-glycero-3-phosphoethanolamine + S-adenosyl-L-methionine = 1-hexadecanoyl-2-(4Z,7Z,10Z,13Z,16Z,19Z-docosahexaenoyl)-sn-glycero-3-phospho-N-methylethanolamine + S-adenosyl-L-homocysteine + H(+) [RHEA:70763]
  1,2-di-(9Z,12Z-octadecadienoyl)-sn-glycero-3-phosphoethanolamine + S-adenosyl-L-methionine = 1,2-di-(9Z,12Z-octadecadienoyl)-sn-glycero-3-phospho-N-methylethanolamine + S-adenosyl-L-homocysteine + H(+) [RHEA:70739]
  1-hexadecanoyl-2-(4Z,7Z,10Z,13Z,16Z,19Z-docosahexaenoyl)-sn-glycero-3-phospho-N,N-dimethylethanolamine + S-adenosyl-L-methionine = 1-hexadecanoyl-2-(4Z,7Z,10Z,13Z,16Z,19Z-docosahexaenoyl)-sn-glycero-3-phosphocholine + S-adenosyl-L-homocysteine + H(+) [RHEA:70771]
  1,2-di-(9Z-octadecenoyl)-sn-glycero-3-phosphoethanolamine + S-adenosyl-L-methionine = 1,2-di-(9Z-octadecenoyl)-sn-glycero-3-phospho-N-methylethanolamine + S-adenosyl-L-homocysteine + H(+) [RHEA:70619]
  1-hexadecanoyl-2-(4Z,7Z,10Z,13Z,16Z,19Z-docosahexaenoyl)-sn-glycero-3-phospho-N-methylethanolamine + S-adenosyl-L-methionine = 1-hexadecanoyl-2-(4Z,7Z,10Z,13Z,16Z,19Z-docosahexaenoyl)-sn-glycero-3-phospho-N,N-dimethylethanolamine + S-adenosyl-L-homocysteine + H(+) [RHEA:70767]
  1,2-di-(9Z,12Z-octadecadienoyl)-sn-glycero-3-phospho-N-methylethanolamine + S-adenosyl-L-methionine = 1,2-di-(9Z,12Z-octadecadienoyl)-sn-glycero-3-phospho-N,N-dimethylethanolamine + S-adenosyl-L-homocysteine + H(+) [RHEA:70743]
  1,2-di-(9Z-octadecenoyl)-sn-glycero-3-phospho-N-methylethanolamine + S-adenosyl-L-methionine = 1,2-di-(9Z-octadecenoyl)-sn-glycero-3-phospho-N,N-dimethylethanolamine + S-adenosyl-L-homocysteine + H(+) [RHEA:46112]
  1,2-di-(9Z,12Z,15Z-octadecatrienoyl)-sn-glycero-3-phospho-N,N-dimethylethanolamine + S-adenosyl-L-methionine = 1,2-di-(9Z,12Z,15Z-octadecatrienoyl)-sn-glycero-3-phosphocholine + S-adenosyl-L-homocysteine + H(+) [RHEA:70759]
Member: phosphatidylethanolamine N-methyltransferase (EC 2.1.1.17); phosphatidyl-N-methylethanolamine N-methyltransferase (EC 2.1.1.71). Genes: pemt (A0A8M1H7J7)
  a 1,2-diacyl-sn-glycero-3-phosphoethanolamine + S-adenosyl-L-methionine = a 1,2-diacyl-sn-glycero-3-phospho-N-methylethanolamine + S-adenosyl-L-homocysteine + H(+) [RHEA:11164]
  a 1,2-diacyl-sn-glycero-3-phospho-N,N-dimethylethanolamine + S-adenosyl-L-methionine = a 1,2-diacyl-sn-glycero-3-phosphocholine + S-adenosyl-L-homocysteine + H(+) [RHEA:32739]
  a 1,2-diacyl-sn-glycero-3-phospho-N-methylethanolamine + S-adenosyl-L-methionine = a 1,2-diacyl-sn-glycero-3-phospho-N,N-dimethylethanolamine + S-adenosyl-L-homocysteine + H(+) [RHEA:32735]
  1,2-di-(9Z,12Z,15Z-octadecatrienoyl)-sn-glycero-3-phospho-N-methylethanolamine + S-adenosyl-L-methionine = 1,2-di-(9Z,12Z,15Z-octadecatrienoyl)-sn-glycero-3-phospho-N,N-dimethylethanolamine + S-adenosyl-L-homocysteine + H(+) [RHEA:70755]
  1-hexadecanoyl-2-(4Z,7Z,10Z,13Z,16Z,19Z-docosahexaenoyl)-sn-glycero-3-phospho-N,N-dimethylethanolamine + S-adenosyl-L-methionine = 1-hexadecanoyl-2-(4Z,7Z,10Z,13Z,16Z,19Z-docosahexaenoyl)-sn-glycero-3-phosphocholine + S-adenosyl-L-homocysteine + H(+) [RHEA:70771]
  1-hexadecanoyl-2-(4Z,7Z,10Z,13Z,16Z,19Z-docosahexaenoyl)-sn-glycero-3-phosphoethanolamine + S-adenosyl-L-methionine = 1-hexadecanoyl-2-(4Z,7Z,10Z,13Z,16Z,19Z-docosahexaenoyl)-sn-glycero-3-phospho-N-methylethanolamine + S-adenosyl-L-homocysteine + H(+) [RHEA:70763]
  1,2-di-(9Z,12Z-octadecadienoyl)-sn-glycero-3-phosphoethanolamine + S-adenosyl-L-methionine = 1,2-di-(9Z,12Z-octadecadienoyl)-sn-glycero-3-phospho-N-methylethanolamine + S-adenosyl-L-homocysteine + H(+) [RHEA:70739]
  1,2-di-(9Z,12Z,15Z-octadecatrienoyl)-sn-glycero-3-phosphoethanolamine + S-adenosyl-L-methionine = 1,2-di-(9Z,12Z,15Z-octadecatrienoyl)-sn-glycero-3-phospho-N-methylethanolamine + S-adenosyl-L-homocysteine + H(+) [RHEA:70751]
  1-hexadecanoyl-2-(4Z,7Z,10Z,13Z,16Z,19Z-docosahexaenoyl)-sn-glycero-3-phospho-N-methylethanolamine + S-adenosyl-L-methionine = 1-hexadecanoyl-2-(4Z,7Z,10Z,13Z,16Z,19Z-docosahexaenoyl)-sn-glycero-3-phospho-N,N-dimethylethanolamine + S-adenosyl-L-homocysteine + H(+) [RHEA:70767]
  1,2-di-(9Z,12Z-octadecadienoyl)-sn-glycero-3-phospho-N-methylethanolamine + S-adenosyl-L-methionine = 1,2-di-(9Z,12Z-octadecadienoyl)-sn-glycero-3-phospho-N,N-dimethylethanolamine + S-adenosyl-L-homocysteine + H(+) [RHEA:70743]
  1,2-di-(9Z,12Z,15Z-octadecatrienoyl)-sn-glycero-3-phospho-N,N-dimethylethanolamine + S-adenosyl-L-methionine = 1,2-di-(9Z,12Z,15Z-octadecatrienoyl)-sn-glycero-3-phosphocholine + S-adenosyl-L-homocysteine + H(+) [RHEA:70759]
  1,2-di-(9Z-octadecenoyl)-sn-glycero-3-phosphoethanolamine + S-adenosyl-L-methionine = 1,2-di-(9Z-octadecenoyl)-sn-glycero-3-phospho-N-methylethanolamine + S-adenosyl-L-homocysteine + H(+) [RHEA:70619]
  1,2-di-(9Z-octadecenoyl)-sn-glycero-3-phospho-N-methylethanolamine + S-adenosyl-L-methionine = 1,2-di-(9Z-octadecenoyl)-sn-glycero-3-phospho-N,N-dimethylethanolamine + S-adenosyl-L-homocysteine + H(+) [RHEA:46112]
  1,2-di-(9Z-octadecenoyl)-sn-glycero-3-phospho-N,N-dimethylethanolamine + S-adenosyl-L-methionine = 1,2-di-(9Z-octadecenoyl)-sn-glycero-3-phosphocholine + S-adenosyl-L-homocysteine + H(+) [RHEA:70623]
  1,2-di-(9Z,12Z-octadecadienoyl)-sn-glycero-3-phospho-N,N-dimethylethanolamine + S-adenosyl-L-methionine = 1,2-di-(9Z,12Z-octadecadienoyl)-sn-glycero-3-phosphocholine + S-adenosyl-L-homocysteine + H(+) [RHEA:70747]

Pathway: phosphatidylcholine biosynthesis (phospholipid metabolism) in Betta splendens.
